MapMan bin: Cell wall organisation > pectin > modification and degradation > pectin acetylesterase
Species: Daucus carota
Database: MapMan bin assignment (PLAZA 5.0)
Identifier: 21.3.5.4
Parent bin: Cell wall organisation > pectin > modification and degradation

Genes assigned to this bin (12):
DCAR_029303, DCAR_001035, DCAR_018937, DCAR_006592, DCAR_005704, DCAR_026641, DCAR_000709, DCAR_006250, DCAR_000710, DCAR_009233, DCAR_000942, DCAR_016149
